Acetoin degradation in Kocuria turfanensis

Class: Ketone degradation. Proteins placed by automatic annotation (unreviewed entries).

Other members. Genes: KTU01_10040 (A0A512IB06)
